A KEGG organism pathway
Organism: Roseburia faecis (Prokaryotes > Bacteria > Clostridia > Roseburia)
Derived from the reference map by orthology, which does not show that the pathway is active here.

Genes
atpA (ACIRUI_06805): (GenBank) F0F1 ATP synthase subunit alpha [K02111; EC 7.1.2.2, 7.2.2.1]
atpA (ACIRUI_14130): (GenBank) F0F1 ATP synthase subunit alpha [K02111; EC 7.1.2.2, 7.2.2.1]
atpD (ACIRUI_06795): (GenBank) F0F1 ATP synthase subunit beta [K02112; EC 7.1.2.2, 7.2.2.1]
atpD (ACIRUI_14140): (GenBank) F0F1 ATP synthase subunit beta [K02112; EC 7.1.2.2, 7.2.2.1]
atpG (ACIRUI_06800): (GenBank) ATP synthase F1 subunit gamma [K02115]
atpG (ACIRUI_14135): (GenBank) ATP synthase F1 subunit gamma [K02115]
atpH (ACIRUI_06810): (GenBank) ATP synthase F1 subunit delta [K02113]
atpH (ACIRUI_14125): (GenBank) ATP synthase F1 subunit delta [K02113]
atpC (ACIRUI_06790): (GenBank) ATP synthase F1 subunit epsilon [K02114]
atpC (ACIRUI_14145): (GenBank) ATP synthase F1 subunit epsilon [K02114]
ACIRUI_06825: F0F1 ATP synthase subunit A [K02108]
atpB (ACIRUI_14110): (GenBank) F0F1 ATP synthase subunit A [K02108]
atpF (ACIRUI_06815): (GenBank) F0F1 ATP synthase subunit B [K02109]
atpF (ACIRUI_14120): (GenBank) F0F1 ATP synthase subunit B [K02109]
atpE (ACIRUI_06820): (GenBank) ATP synthase F0 subunit C [K02110]
atpE (ACIRUI_14115): (GenBank) ATP synthase F0 subunit C [K02110]
ACIRUI_01770: putative manganese-dependent inorganic diphosphatase [K15986; EC 3.6.1.1]
ACIRUI_02700: RNA degradosome polyphosphate kinase [K00937; EC 2.7.4.1]
ppk1 (ACIRUI_08860): (GenBank) polyphosphate kinase 1 [K00937; EC 2.7.4.1]

This pathway is Oxidative phosphorylation - Roseburia faecis.
KEGG pathway rfc00190
Class: Metabolism > Energy metabolism

Modules complete in this genome
F-type ATPase, prokaryotes and chloroplasts (M00157)
